# LOC104812772 targets

Organism: Tarenaya hassleriana
Source: PlantRegMap
Method: promoter scan with the factor's binding motif, no further support

Genes with the motif in their promoter (1553):
LOC104798347, LOC104798352, LOC104798428, LOC104798452, LOC104798516, LOC104798523, LOC104798526, LOC104798532, LOC104798536, LOC104798555, LOC104798565, LOC104798567, LOC104798582, LOC104798588, LOC104798618, LOC104798624, LOC104798647, LOC104798668, LOC104798682, LOC104798690, LOC104798696, LOC104798699, LOC104798732, LOC104798752, LOC104798783,
LOC104798793, LOC104798806, LOC104798828, LOC104798830, LOC104798834, LOC104798835, LOC104798836, LOC104798860, LOC104798861, LOC104798891, LOC104798909, LOC104798915, LOC104798918, LOC104798927, LOC104798934, LOC104798939, LOC104798961, LOC104799026, LOC104799049, LOC104799069, LOC104799074, LOC104799076, LOC104799116, LOC104799127, LOC104799144,
LOC104799157, LOC104799158, LOC104799179, LOC104799186, LOC104799189, LOC104799222, LOC104799229, LOC104799283, LOC104799312, LOC104799320, LOC104799356, LOC104799436, LOC104799460, LOC104799467, LOC104799479, LOC104799492, LOC104799498, LOC104799532, LOC104799542, LOC104799549, LOC104799556, LOC104799574, LOC104799576, LOC104799598, LOC104799610,
LOC104799647, LOC104799700, LOC104799704, LOC104799764, LOC104799766, LOC104799770, LOC104799813, LOC104799862, LOC104799894, LOC104799897, LOC104799941, LOC104799958, LOC104799996, LOC104799999, LOC104800002, LOC104800003, LOC104800026, LOC104800031, LOC104800053, LOC104800073, LOC104800081, LOC104800095, LOC104800097, LOC104800098, LOC104800108,
LOC104800113, LOC104800118, LOC104800130, LOC104800132, LOC104800134, LOC104800147, LOC104800170, LOC104800187, LOC104800265, LOC104800376, LOC104800385, LOC104800401, LOC104800402, LOC104800415, LOC104800472, LOC104800474, LOC104800525, LOC104800539, LOC104800557, LOC104800561, LOC104800580, LOC104800582, LOC104800610, LOC104800615, LOC104800624,
LOC104800625, LOC104800630, LOC104800641, LOC104800708, LOC104800727, LOC104800752, LOC104800755, LOC104800776, LOC104800818, LOC104800838, LOC104800854, LOC104800913, LOC104800922, LOC104800934, LOC104800940, LOC104800957, LOC104800992, LOC104801020, LOC104801027, LOC104801033, LOC104801043, LOC104801053, LOC104801060, LOC104801062, LOC104801082,
LOC104801100, LOC104801102, LOC104801124, LOC104801126, LOC104801129, LOC104801143, LOC104801146, LOC104801154, LOC104801180, LOC104801197, LOC104801227, LOC104801231, LOC104801238, LOC104801239, LOC104801246, LOC104801267, LOC104801295, LOC104801304, LOC104801343, LOC104801349, LOC104801355, LOC104801361, LOC104801364, LOC104801408, LOC104801429,
LOC104801471, LOC104801517, LOC104801523, LOC104801531, LOC104801576, LOC104801611, LOC104801613, LOC104801617, LOC104801653, LOC104801673, LOC104801674, LOC104801687, LOC104801709, LOC104801726, LOC104801740, LOC104801809, LOC104801873, LOC104801904, LOC104801929, LOC104801949, LOC104801952, LOC104801958, LOC104801999, LOC104802009, LOC104802050,
LOC104802083, LOC104802098, LOC104802099, LOC104802132, LOC104802148, LOC104802151, LOC104802157, LOC104802174, LOC104802176, LOC104802180, LOC104802203, LOC104802209, LOC104802212, LOC104802228, LOC104802235, LOC104802236, LOC104802244, LOC104802245, LOC104802247, LOC104802276, LOC104802288, LOC104802292, LOC104802338, LOC104802364, LOC104802381,
LOC104802387, LOC104802395, LOC104802396, LOC104802457, LOC104802550, LOC104802554, LOC104802556, LOC104802562, LOC104802567, LOC104802574, LOC104802575, LOC104802577, LOC104802606, LOC104802607, LOC104802614, LOC104802630, LOC104802640, LOC104802642, LOC104802661, LOC104802664, LOC104802670, LOC104802684, LOC104802712, LOC104802714, LOC104802716,
LOC104802731, LOC104802739, LOC104802756, LOC104802820, LOC104802823, LOC104802829, LOC104802830, LOC104802866, LOC104802867, LOC104802901, LOC104802919, LOC104802952, LOC104802972, LOC104802973, LOC104802977, LOC104803002, LOC104803050, LOC104803059, LOC104803067, LOC104803093, LOC104803098, LOC104803135, LOC104803186, LOC104803189, LOC104803224,
LOC104803230, LOC104803234, LOC104803237, LOC104803269, LOC104803288, LOC104803387, LOC104803389, LOC104803404, LOC104803415, LOC104803429, LOC104803465, LOC104803466, LOC104803501, LOC104803509, LOC104803514, LOC104803544, LOC104803546, LOC104803553, LOC104803675, LOC104803678, LOC104803717, LOC104803725, LOC104803727, LOC104803748, LOC104803797,
LOC104803850, LOC104803861, LOC104803863, LOC104803891, LOC104803896, LOC104803923, LOC104803929, LOC104803945, LOC104803974, LOC104804044, LOC104804120, LOC104804141, LOC104804180, LOC104804234, LOC104804246, LOC104804264, LOC104804267, LOC104804329, LOC104804340, LOC104804355, LOC104804357, LOC104804373, LOC104804374, LOC104804376, LOC104804388,
LOC104804426, LOC104804453, LOC104804455, LOC104804471, LOC104804504, LOC104804511, LOC104804513, LOC104804526, LOC104804553, LOC104804621, LOC104804642, LOC104804649, LOC104804659, LOC104804660, LOC104804681, LOC104804682, LOC104804786, LOC104804787, LOC104804790, LOC104804829, LOC104804830, LOC104804835, LOC104804859, LOC104804883, LOC104804927,
LOC104804933, LOC104804935, LOC104804938, LOC104804963, LOC104804967, LOC104804980, LOC104804983, LOC104804989, LOC104805007, LOC104805008, LOC104805035, LOC104805045, LOC104805057, LOC104805063, LOC104805142, LOC104805159, LOC104805178, LOC104805180, LOC104805314, LOC104805316, LOC104805327, LOC104805328, LOC104805368, LOC104805378, LOC104805397,
LOC104805453, LOC104805500, LOC104805502, LOC104805526, LOC104805532, LOC104805555, LOC104805557, LOC104805562, LOC104805563, LOC104805564, LOC104805592, LOC104805598, LOC104805600, LOC104805619, LOC104805624, LOC104805653, LOC104805693, LOC104805706, LOC104805714, LOC104805723, LOC104805726, LOC104805768, LOC104805792, LOC104805801, LOC104805873,
LOC104805938, LOC104805952, LOC104805958, LOC104806022, LOC104806088, LOC104806101, LOC104806128, LOC104806134, LOC104806201, LOC104806217, LOC104806248, LOC104806258, LOC104806274, LOC104806278, LOC104806291, LOC104806309, LOC104806332, LOC104806337, LOC104806344, LOC104806371, LOC104806372, LOC104806376, LOC104806390, LOC104806393, LOC104806404,
LOC104806407, LOC104806409, LOC104806412, LOC104806424, LOC104806435, LOC104806438, LOC104806447, LOC104806454, LOC104806469, LOC104806485, LOC104806490, LOC104806497, LOC104806503, LOC104806510, LOC104806546, LOC104806559, LOC104806570, LOC104806620, LOC104806778, LOC104806793, LOC104806815, LOC104806848, LOC104806882, LOC104806884, LOC104806886,
LOC104806890, LOC104806898, LOC104806901, LOC104806963, LOC104806974, LOC104807002, LOC104807012, LOC104807022, LOC104807030, LOC104807031, LOC104807049, LOC104807106, LOC104807125, LOC104807147, LOC104807148, LOC104807214, LOC104807220, LOC104807248, LOC104807275, LOC104807330, LOC104807341, LOC104807361, LOC104807363, LOC104807365, LOC104807369,
LOC104807382, LOC104807401, LOC104807403, LOC104807420, LOC104807432, LOC104807459, LOC104807464, LOC104807500, LOC104807515, LOC104807538, LOC104807586, LOC104807641, LOC104807678, LOC104807686, LOC104807722, LOC104807777, LOC104807794, LOC104807805, LOC104807806, LOC104807837, LOC104807838, LOC104807843, LOC104807847, LOC104807868, LOC104807872,
LOC104807905, LOC104807906, LOC104807933, LOC104807956, LOC104807971, LOC104808005, LOC104808011, LOC104808069, LOC104808074, LOC104808081, LOC104808222, LOC104808223, LOC104808256, LOC104808309, LOC104808315, LOC104808324, LOC104808350, LOC104808378, LOC104808401, LOC104808411, LOC104808421, LOC104808422, LOC104808504, LOC104808558, LOC104808568,
LOC104808581, LOC104808600, LOC104808623, LOC104808673, LOC104808680, LOC104808752, LOC104808792, LOC104808835, LOC104808836, LOC104808849, LOC104808856, LOC104808871, LOC104808878, LOC104808882, LOC104808925, LOC104808934, LOC104808974, LOC104808993, LOC104808994, LOC104809029, LOC104809048, LOC104809076, LOC104809077, LOC104809083, LOC104809117,
LOC104809135, LOC104809157, LOC104809169, LOC104809173, LOC104809176, LOC104809180, LOC104809205, LOC104809208, LOC104809239, LOC104809254, LOC104809292, LOC104809296, LOC104809318, LOC104809357, LOC104809412, LOC104809417, LOC104809444, LOC104809471, LOC104809495, LOC104809498, LOC104809499, LOC104809521, LOC104809527, LOC104809537, LOC104809551,
LOC104809569, LOC104809576, LOC104809587, LOC104809607, LOC104809664, LOC104809684, LOC104809691, LOC104809695, LOC104809701, LOC104809738, LOC104809767, LOC104809769, LOC104809779, LOC104809783, LOC104809818, LOC104809861, LOC104809877, LOC104809879, LOC104809905, LOC104809906, LOC104809965, LOC104809967, LOC104809988, LOC104809996, LOC104810014,
LOC104810042, LOC104810065, LOC104810066, LOC104810094, LOC104810128, LOC104810140, LOC104810149, LOC104810156, LOC104810171, LOC104810177, LOC104810181, LOC104810189, LOC104810192, LOC104810196, LOC104810213, LOC104810247, LOC104810322, LOC104810330, LOC104810358, LOC104810376, LOC104810388, LOC104810401, LOC104810437, LOC104810446, LOC104810481,
LOC104810491, LOC104810514, LOC104810588, LOC104810594, LOC104810597, LOC104810609, LOC104810619, LOC104810698, LOC104810732, LOC104810733, LOC104810778, LOC104810797, LOC104810804, LOC104810806, LOC104810812, LOC104810873, LOC104810882, LOC104810890, LOC104810923, LOC104810927, LOC104810939, LOC104810951, LOC104810973, LOC104811009, LOC104811089,
LOC104811090, LOC104811109, LOC104811134, LOC104811148, LOC104811155, LOC104811181, LOC104811211, LOC104811214, LOC104811230, LOC104811245, LOC104811267, LOC104811278, LOC104811292, LOC104811309, LOC104811326, LOC104811413, LOC104811441, LOC104811499, LOC104811514, LOC104811527, LOC104811597, LOC104811624, LOC104811635, LOC104811641, LOC104811663,
LOC104811734, LOC104811736, LOC104811737, LOC104811754, LOC104811783, LOC104811789, LOC104811801, LOC104811803, LOC104811825, LOC104811834, LOC104811851, LOC104811885, LOC104811916, LOC104811920, LOC104811925, LOC104811963, LOC104812013, LOC104812043, LOC104812070, LOC104812126, LOC104812172, LOC104812195, LOC104812246, LOC104812277, LOC104812293,
LOC104812303, LOC104812317, LOC104812357, LOC104812358, LOC104812383, LOC104812385, LOC104812395, LOC104812397, LOC104812400, LOC104812403, LOC104812404, LOC104812426, LOC104812440, LOC104812499, LOC104812528, LOC104812551, LOC104812557, LOC104812562, LOC104812580, LOC104812616, LOC104812649, LOC104812704, LOC104812710, LOC104812711, LOC104812712,
LOC104812726, LOC104812727, LOC104812765, LOC104812790, LOC104812798, LOC104812805, LOC104812824, LOC104812851, LOC104812855, LOC104812875, LOC104812904, LOC104812931, LOC104812943, LOC104812953, LOC104812996, LOC104812999, LOC104813000, LOC104813005, LOC104813014, LOC104813015, LOC104813019, LOC104813054, LOC104813057, LOC104813061, LOC104813086,
LOC104813088, LOC104813120, LOC104813193, LOC104813208, LOC104813262, LOC104813263, LOC104813274, LOC104813290, LOC104813295, LOC104813308, LOC104813311, LOC104813351, LOC104813357, LOC104813368, LOC104813400, LOC104813540, LOC104813568, LOC104813642, LOC104813680, LOC104813681, LOC104813692, LOC104813771, LOC104813780, LOC104813812, LOC104813826,
LOC104813839, LOC104813851, LOC104813864, LOC104813865, LOC104813923, LOC104813928, LOC104813960, LOC104813992, LOC104813996, LOC104814021, LOC104814037, LOC104814041, LOC104814047, LOC104814052, LOC104814074, LOC104814106, LOC104814127, LOC104814128, LOC104814134, LOC104814163, LOC104814172, LOC104814180, LOC104814197, LOC104814213, LOC104814231,
LOC104814232, LOC104814233, LOC104814263, LOC104814274, LOC104814303, LOC104814335, LOC104814340, LOC104814345, LOC104814356, LOC104814364, LOC104814377, LOC104814390, LOC104814395, LOC104814396, LOC104814403, LOC104814417, LOC104814462, LOC104814486, LOC104814493, LOC104814534, LOC104814542, LOC104814553, LOC104814554, LOC104814572, LOC104814573,
LOC104814602, LOC104814604, LOC104814645, LOC104814655, LOC104814658, LOC104814679, LOC104814682, LOC104814701, LOC104814729, LOC104814741, LOC104814747, LOC104814751, LOC104814805, LOC104814812, LOC104814839, LOC104814844, LOC104814857, LOC104814860, LOC104814861, LOC104814892, LOC104814926, LOC104814951, LOC104814957, LOC104814976, LOC104814992,
LOC104814993, LOC104815037, LOC104815038, LOC104815151, LOC104815183, LOC104815213, LOC104815254, LOC104815280, LOC104815282, LOC104815285, LOC104815292, LOC104815293, LOC104815295, LOC104815338, LOC104815408, LOC104815409, LOC104815419, LOC104815437, LOC104815458, LOC104815461, LOC104815470, LOC104815512, LOC104815539, LOC104815541, LOC104815543,
LOC104815549, LOC104815555, LOC104815571, LOC104815574, LOC104815582, LOC104815600, LOC104815645, LOC104815733, LOC104815794, LOC104815802, LOC104815816, LOC104815824, LOC104815831, LOC104815839, LOC104815840, LOC104815853, LOC104815877, LOC104815890, LOC104815894, LOC104815896, LOC104815902, LOC104815917, LOC104815925, LOC104815945, LOC104815946,
LOC104815959, LOC104815960, LOC104815972, LOC104816000, LOC104816054, LOC104816064, LOC104816068, LOC104816077, LOC104816091, LOC104816094, LOC104816099, LOC104816147, LOC104816170, LOC104816218, LOC104816221, LOC104816260, LOC104816269, LOC104816286, LOC104816314, LOC104816332, LOC104816340, LOC104816364, LOC104816365, LOC104816385, LOC104816441,
LOC104816444, LOC104816465, LOC104816471, LOC104816495, LOC104816501, LOC104816542, LOC104816551, LOC104816589, LOC104816595, LOC104816601, LOC104816605, LOC104816646, LOC104816649, LOC104816656, LOC104816658, LOC104816667, LOC104816674, LOC104816676, LOC104816681, LOC104816726, LOC104816739, LOC104816740, LOC104816757, LOC104816783, LOC104816806,
LOC104816823, LOC104816946, LOC104816950, LOC104816965, LOC104816972, LOC104816975, LOC104816993, LOC104817007, LOC104817071, LOC104817102, LOC104817118, LOC104817127, LOC104817129, LOC104817132, LOC104817178, LOC104817195, LOC104817206, LOC104817235, LOC104817239, LOC104817265, LOC104817297, LOC104817311, LOC104817324, LOC104817335, LOC104817338,
LOC104817340, LOC104817373, LOC104817405, LOC104817428, LOC104817435, LOC104817439, LOC104817449, LOC104817484, LOC104817486, LOC104817489, LOC104817491, LOC104817493, LOC104817497, LOC104817517, LOC104817519, LOC104817555, LOC104817556, LOC104817561, LOC104817586, LOC104817596, LOC104817602, LOC104817604, LOC104817639, LOC104817660, LOC104817662,
LOC104817664, LOC104817665, LOC104817671, LOC104817791, LOC104817794, LOC104817843, LOC104817917, LOC104817950, LOC104817980, LOC104818025, LOC104818031, LOC104818033, LOC104818042, LOC104818050, LOC104818065, LOC104818068, LOC104818100, LOC104818101, LOC104818103, LOC104818129, LOC104818136, LOC104818173, LOC104818216, LOC104818222, LOC104818224,
LOC104818254, LOC104818285, LOC104818311, LOC104818315, LOC104818323, LOC104818365, LOC104818376, LOC104818397, LOC104818466, LOC104818482, LOC104818502, LOC104818515, LOC104818519, LOC104818524, LOC104818525, LOC104818528, LOC104818529, LOC104818544, LOC104818547, LOC104818551, LOC104818570, LOC104818579, LOC104818606, LOC104818625, LOC104818634,
LOC104818635, LOC104818648, LOC104818658, LOC104818690, LOC104818726, LOC104818763, LOC104818772, LOC104818783, LOC104818804, LOC104818821, LOC104818832, LOC104818848, LOC104818874, LOC104818885, LOC104818887, LOC104818899, LOC104818905, LOC104818917, LOC104818935, LOC104818987, LOC104818989, LOC104819059, LOC104819087, LOC104819092, LOC104819104,
LOC104819120, LOC104819141, LOC104819151, LOC104819177, LOC104819180, LOC104819208, LOC104819224, LOC104819231, LOC104819237, LOC104819243, LOC104819250, LOC104819284, LOC104819291, LOC104819308, LOC104819326, LOC104819337, LOC104819377, LOC104819378, LOC104819390, LOC104819392, LOC104819410, LOC104819422, LOC104819441, LOC104819442, LOC104819473,
LOC104819505, LOC104819507, LOC104819524, LOC104819541, LOC104819558, LOC104819626, LOC104819636, LOC104819639, LOC104819641, LOC104819654, LOC104819676, LOC104819699, LOC104819778, LOC104819795, LOC104819818, LOC104819826, LOC104819837, LOC104819879, LOC104819930, LOC104819945, LOC104819960, LOC104819974, LOC104819988, LOC104820006, LOC104820019,
LOC104820024, LOC104820026, LOC104820052, LOC104820087, LOC104820112, LOC104820141, LOC104820142, LOC104820169, LOC104820173, LOC104820176, LOC104820180, LOC104820195, LOC104820199, LOC104820220, LOC104820265, LOC104820266, LOC104820309, LOC104820317, LOC104820367, LOC104820431, LOC104820446, LOC104820475, LOC104820500, LOC104820521, LOC104820563,
LOC104820568, LOC104820589, LOC104820590, LOC104820599, LOC104820618, LOC104820620, LOC104820629, LOC104820637, LOC104820657, LOC104820658, LOC104820701, LOC104820719, LOC104820721, LOC104820724, LOC104820735, LOC104820738, LOC104820741, LOC104820748, LOC104820766, LOC104820784, LOC104820787, LOC104820789, LOC104820805, LOC104820811, LOC104820852,
LOC104820861, LOC104820891, LOC104820893, LOC104820894, LOC104820976, LOC104820980, LOC104820988, LOC104820991, LOC104821013, LOC104821015, LOC104821033, LOC104821081, LOC104821084, LOC104821090, LOC104821113, LOC104821131, LOC104821157, LOC104821198, LOC104821238, LOC104821263, LOC104821309, LOC104821313, LOC104821314, LOC104821322, LOC104821339,
LOC104821345, LOC104821349, LOC104821350, LOC104821362, LOC104821381, LOC104821388, LOC104821506, LOC104821532, LOC104821557, LOC104821578, LOC104821607, LOC104821611, LOC104821634, LOC104821641, LOC104821642, LOC104821659, LOC104821662, LOC104821723, LOC104821784, LOC104821795, LOC104821798, LOC104821850, LOC104821870, LOC104821875, LOC104821881,
LOC104821913, LOC104821925, LOC104821955, LOC104821967, LOC104821996, LOC104822015, LOC104822049, LOC104822079, LOC104822118, LOC104822142, LOC104822164, LOC104822189, LOC104822191, LOC104822213, LOC104822219, LOC104822237, LOC104822240, LOC104822247, LOC104822255, LOC104822304, LOC104822313, LOC104822314, LOC104822390, LOC104822418, LOC104822419,
LOC104822501, LOC104822515, LOC104822519, LOC104822606, LOC104822607, LOC104822610, LOC104822611, LOC104822614, LOC104822616, LOC104822636, LOC104822637, LOC104822674, LOC104822720, LOC104822725, LOC104822752, LOC104822762, LOC104822791, LOC104822799, LOC104822803, LOC104822804, LOC104822805, LOC104822807, LOC104822824, LOC104822826, LOC104822873,
LOC104822879, LOC104822884, LOC104822905, LOC104822916, LOC104822928, LOC104822930, LOC104822942, LOC104822944, LOC104822972, LOC104823010, LOC104823022, LOC104823054, LOC104823056, LOC104823110, LOC104823112, LOC104823123, LOC104823134, LOC104823150, LOC104823157, LOC104823162, LOC104823185, LOC104823222, LOC104823233, LOC104823242, LOC104823315,
LOC104823332, LOC104823341, LOC104823354, LOC104823362, LOC104823394, LOC104823473, LOC104823519, LOC104823526, LOC104823539, LOC104823553, LOC104823600, LOC104823610, LOC104823649, LOC104823654, LOC104823676, LOC104823736, LOC104823737, LOC104823772, LOC104823803, LOC104823808, LOC104823863, LOC104823874, LOC104823895, LOC104823897, LOC104823907,
LOC104823959, LOC104823961, LOC104823998, LOC104824005, LOC104824060, LOC104824113, LOC104824123, LOC104824125, LOC104824146, LOC104824163, LOC104824165, LOC104824229, LOC104824231, LOC104824252, LOC104824266, LOC104824267, LOC104824274, LOC104824299, LOC104824313, LOC104824410, LOC104824412, LOC104824413, LOC104824423, LOC104824429, LOC104824444,
LOC104824456, LOC104824478, LOC104824487, LOC104824502, LOC104824526, LOC104824532, LOC104824586, LOC104824641, LOC104824662, LOC104824663, LOC104824665, LOC104824707, LOC104824709, LOC104824732, LOC104824755, LOC104824757, LOC104824761, LOC104824784, LOC104824788, LOC104824798, LOC104824824, LOC104824825, LOC104824854, LOC104824857, LOC104824868,
LOC104824886, LOC104824888, LOC104824931, LOC104824965, LOC104824968, LOC104824995, LOC104825010, LOC104825030, LOC104825032, LOC104825063, LOC104825079, LOC104825096, LOC104825098, LOC104825108, LOC104825141, LOC104825147, LOC104825163, LOC104825174, LOC104825200, LOC104825236, LOC104825258, LOC104825280, LOC104825321, LOC104825333, LOC104825338,
LOC104825367, LOC104825390, LOC104825399, LOC104825403, LOC104825405, LOC104825419, LOC104825420, LOC104825430, LOC104825485, LOC104825491, LOC104825546, LOC104825567, LOC104825640, LOC104825646, LOC104825662, LOC104825667, LOC104825714, LOC104825745, LOC104825747, LOC104825770, LOC104825785, LOC104825804, LOC104825820, LOC104825894, LOC104825903,
LOC104825913, LOC104825918, LOC104825919, LOC104825930, LOC104825959, LOC104825961, LOC104825963, LOC104825965, LOC104825999, LOC104826007, LOC104826023, LOC104826024, LOC104826077, LOC104826108, LOC104826111, LOC104826137, LOC104826138, LOC104826151, LOC104826162, LOC104826200, LOC104826276, LOC104826337, LOC104826342, LOC104826343, LOC104826376,
LOC104826388, LOC104826404, LOC104826442, LOC104826450, LOC104826462, LOC104826466, LOC104826473, LOC104826498, LOC104826530, LOC104826544, LOC104826545, LOC104826560, LOC104826570, LOC104826574, LOC104826594, LOC104826621, LOC104826671, LOC104826718, LOC104826735, LOC104826773, LOC104826794, LOC104826800, LOC104826811, LOC104826834, LOC104826871,
LOC104826929, LOC104826938, LOC104826945, LOC104826946, LOC104826957, LOC104826959, LOC104826984, LOC104826988, LOC104826994, LOC104827001, LOC104827002, LOC104827015, LOC104827036, LOC104827041, LOC104827045, LOC104827071, LOC104827083, LOC104827106, LOC104827121, LOC104827124, LOC104827131, LOC104827144, LOC104827145, LOC104827164, LOC104827215,
LOC104827216, LOC104827251, LOC104827310, LOC104827324, LOC104827325, LOC104827335, LOC104827367, LOC104827383, LOC104827384, LOC104827390, LOC104827402, LOC104827407, LOC104827412, LOC104827422, LOC104827436, LOC104827465, LOC104827477, LOC104827484, LOC104827506, LOC104827523, LOC104827549, LOC104827571, LOC104827573, LOC104827575, LOC104827602,
LOC104827603, LOC104827617, LOC104827676, LOC104827680, LOC104827686, LOC104827689, LOC104827705, LOC104827710, LOC104827730, LOC104827741, LOC104827749, LOC104827750, LOC104827762, TRNAA-CGC, TRNAA-UGC, TRNAH-GUG, TRNAK-UUU, TRNAL-AAG, TRNAL-CAG, TRNAN-GUU, TRNAP-AGG, TRNAP-CGG, TRNAQ-CUG, TRNAQ-UUG, TRNAR-UCU,
TRNAT-AGU, TRNAV-AAC, TRNAW-CCA

Product: ethylene-responsive transcription factor ERF039-like
